Pyridoxine 5'-phosphate biosynthesis in Trichuris trichiura

Class: Cofactor biosynthesis. Proteins placed by automatic annotation (unreviewed entries).

Sub-pathway: pyridoxine 5'-phosphate from D-erythrose 4-phosphate
Step 3 of 5: phosphoserine transaminase (EC 2.6.1.52). Genes: TTRE_0000120401 (A0A077YXV2)
  4-(phosphooxy)-L-threonine + 2-oxoglutarate = (R)-3-hydroxy-2-oxo-4-phosphooxybutanoate + L-glutamate [RHEA:16573]
  O-phospho-L-serine + 2-oxoglutarate = 3-phosphooxypyruvate + L-glutamate [RHEA:14329]
